DTMP biosynthesis via salvage pathway in Pseudodesulfovibrio aespoeensis Aspo-2

Class: Pyrimidine metabolism. Proteins placed by automatic annotation (unreviewed entries).

Sub-pathway: dTMP from thymine
Step 1 of 2: thymidine phosphorylase (EC 2.4.2.4); pyrimidine-nucleoside phosphorylase (EC 2.4.2.2). Genes: Daes_1838 (E6VZ74)
  thymidine + phosphate = 2-deoxy-alpha-D-ribose 1-phosphate + thymine [RHEA:16037]
